S-adenosyl-L-methionine biosynthesis in Veillonella tobetsuensis

Class: Amino-acid biosynthesis. Proteins placed by automatic annotation (unreviewed entries).

Sub-pathway: S-adenosyl-L-methionine from L-methionine
Step 1 of 1: methionine adenosyltransferase (EC 2.5.1.6). Genes: metK (PAGU1579_00510, A0A480B6D8)
  L-methionine + ATP + H2O = S-adenosyl-L-methionine + phosphate + diphosphate [RHEA:21080]
